Organism: Halarchaeum nitratireducens. Proteins placed by automatic annotation (unreviewed entries).

Member: tRNA-guanine(15) transglycosylase (EC 2.4.2.48). Genes: tgtA (GCM10009021_02460, A0A830G6V0)
  guanosine(15) in tRNA + 7-cyano-7-carbaguanine = 7-cyano-7-carbaguanosine(15) in tRNA + guanine [RHEA:43164]
Other members. Genes: GCM10009021_02470 (A0A830G777)

Pathway: archaeosine-tRNA biosynthesis (trna modification) in Halarchaeum nitratireducens.
